Thiamine diphosphate biosynthesis in Methylobacterium radiotolerans JCM 2831

Class: Cofactor biosynthesis. Proteins placed by automatic annotation (unreviewed entries).

Sub-pathway: thiamine phosphate from 4-amino-2-methyl-5-diphosphomethylpyrimidine and 4-methyl-5-(2-phosphoethyl)-thiazole
Step 1 of 1: thiamine phosphate synthase (EC 2.5.1.3). Genes: thiE (Mrad2831_0580, B1LVE6)
  2-[(2R,5Z)-2-carboxy-4-methylthiazol-5(2H)-ylidene]ethyl phosphate + 4-amino-2-methyl-5-(diphosphooxymethyl)pyrimidine + 2 H(+) = thiamine phosphate + CO2 + diphosphate [RHEA:47844]
  2-(2-carboxy-4-methylthiazol-5-yl)ethyl phosphate + 4-amino-2-methyl-5-(diphosphooxymethyl)pyrimidine + 2 H(+) = thiamine phosphate + CO2 + diphosphate [RHEA:47848]
  4-methyl-5-(2-phosphooxyethyl)-thiazole + 4-amino-2-methyl-5-(diphosphooxymethyl)pyrimidine + H(+) = thiamine phosphate + diphosphate [RHEA:22328]
Step 1 of 1: thiamine phosphate synthase (EC 2.5.1.3). Genes: thiE (Mrad2831_1959, B1LTK8)
  2-(2-carboxy-4-methylthiazol-5-yl)ethyl phosphate + 4-amino-2-methyl-5-(diphosphooxymethyl)pyrimidine + 2 H(+) = thiamine phosphate + CO2 + diphosphate [RHEA:47848]
  2-[(2R,5Z)-2-carboxy-4-methylthiazol-5(2H)-ylidene]ethyl phosphate + 4-amino-2-methyl-5-(diphosphooxymethyl)pyrimidine + 2 H(+) = thiamine phosphate + CO2 + diphosphate [RHEA:47844]
  4-methyl-5-(2-phosphooxyethyl)-thiazole + 4-amino-2-methyl-5-(diphosphooxymethyl)pyrimidine + H(+) = thiamine phosphate + diphosphate [RHEA:22328]

Sub-pathway: thiamine diphosphate from thiamine phosphate
Step 1 of 1: thiamine-phosphate kinase (EC 2.7.4.16). Genes: thiL (Mrad2831_3978, B1LZB0)
  thiamine phosphate + ATP = thiamine diphosphate + ADP [RHEA:15913]

Not placed at a step:
Member: phosphomethylpyrimidine synthase (EC 4.1.99.17). Genes: thiC (Mrad2831_3185, B1M6S6)
  5-amino-1-(5-phospho-beta-D-ribosyl)imidazole + S-adenosyl-L-methionine = 4-amino-2-methyl-5-(phosphooxymethyl)pyrimidine + CO + 5'-deoxyadenosine + formate + L-methionine + 3 H(+) [RHEA:24840]
Member: thiazole synthase (EC 2.8.1.10). Genes: thiG (Mrad2831_0579, B1LVE5)
  [ThiS sulfur-carrier protein]-C-terminal-Gly-aminoethanethioate + 2-iminoacetate + 1-deoxy-D-xylulose 5-phosphate = [ThiS sulfur-carrier protein]-C-terminal Gly-Gly + 2-[(2R,5Z)-2-carboxy-4-methylthiazol-5(2H)-ylidene]ethyl phosphate + 2 H2O + H(+) [RHEA:26297]
Member: aminopyrimidine aminohydrolase (EC 3.5.99.2). Genes: Mrad2831_3392 (B1LSR8)
  4-amino-5-aminomethyl-2-methylpyrimidine + H2O = 4-amino-5-hydroxymethyl-2-methylpyrimidine + NH4(+) [RHEA:31799]
  thiamine + H2O = 5-(2-hydroxyethyl)-4-methylthiazole + 4-amino-5-hydroxymethyl-2-methylpyrimidine + H(+) [RHEA:17509]
Other members. Genes: Mrad2831_1958 (B1LTK7), Mrad2831_0577 (B1LVE3)
